Carbohydrate-active enzymes of one genome, by CAZy family (locus or protein name [GenBank protein]).
Glycoside Hydrolases (GH) in 34 proteins; GlycosylTransferases (GT) in 23 proteins; Polysaccharide Lyases (PL) in 2 proteins; Carbohydrate Esterases (CE) in 2 proteins; Carbohydrate-Binding Modules (CBM) in 15 proteins

GH1
  SITYG_15820 [BAW17561.1]
  SITYG_03230 (fragment) [BAW16309.1]
  SITYG_03140 [BAW16300.1]
  SITYG_06440 [BAW16630.1]
  SITYG_13950 (LacG) [BAW17374.1]
  SITYG_03220 (fragment) [BAW16308.1]
GH2+CBM32+GH20
  SITYG_13990 [BAW17378.1]
GH13
  SITYG_03280 [BAW16314.1]
  SITYG_05280 [BAW16514.1]
  SITYG_09110 (AmY) [BAW16894.1]
GH20
  SITYG_07090 [BAW16694.1]
GH23
  SITYG_09910 [BAW16972.1]
GH25
  SITYG_07590 [BAW16744.1]
  SITYG_07520 [BAW16737.1]
GH32
  SITYG_14510 [BAW17430.1]
  SITYG_15920 (ScrB) [BAW17571.1]
GH35
  SITYG_00480 [BAW16034.1]
GH38
  SITYG_07070 [BAW16692.1]
GH73
  SITYG_08720 [BAW16855.1]
GH77
  SITYG_19280 (MalQ) [BAW17904.1]
GH85+CBM32
  SITYG_07040 [BAW16689.1]
GH88
  SITYG_16290 [BAW17608.1]
GH92
  SITYG_07050 [BAW16690.1]
GH125
  SITYG_07060 [BAW16691.1]
GH170
  SITYG_01690 [BAW16155.1]
GHnc
  SITYG_00990 [BAW16085.1]
GT2
  SITYG_03390 [BAW16325.1]
  SITYG_08120 (RgpB) [BAW16796.1]
  SITYG_08090 [BAW16793.1]
  SITYG_08030 [BAW16787.1]
  SITYG_08060 [BAW16790.1]
  SITYG_18860 [BAW17862.1]
GT4
  SITYG_08280 [BAW16811.1]
  SITYG_17030 [BAW17681.1]
  SITYG_08150 [BAW16799.1]
  SITYG_08110 (RgpA) [BAW16795.1]
  SITYG_18870 [BAW17863.1]
  SITYG_08290 [BAW16812.1]
GT5
  SITYG_13570 (GlgA) [BAW17336.1]
GT8
  SITYG_15310 (fragment) [BAW17510.1]
  SITYG_15300 (fragment) [BAW17509.1]
GT28
  SITYG_05130 (MurG) [BAW16499.1]
GT35
  SITYG_19270 [BAW17903.1]
  SITYG_13560 (GlgP) [BAW17335.1]
GT51
  SITYG_18180 [BAW17795.1]
  SITYG_01970 [BAW16183.1]
  SITYG_04490 (Pbp1A) [BAW16435.1]
GT119
  SITYG_07530 [BAW16738.1]
  SITYG_06710 (RodA) [BAW16657.1]
PL12
  SITYG_16240 [BAW17603.1]
CE4
  SITYG_12030 [BAW17182.1]
CE9
  SITYG_03940 [BAW16380.1]
CBM16+GH16
  SITYG_03070 [BAW16293.1]
CBM40+GH33
  SITYG_00150 (NanA) [BAW16002.1]
CBM41+CBM41+CBM48+GH13
  SITYG_17130 [BAW17690.1]
CBM41+CBM48+GH13
  SITYG_10470 [BAW17026.1]
CBM48+GH13
  SITYG_13600 (GlgB) [BAW17339.1]
CBM50
  SITYG_19940 [BAW17968.1]
  SITYG_18130 [BAW17790.1]
CBM50+GHnc
  SITYG_19980 [BAW17972.1]
CBM68+CBM48+GH13
  SITYG_19340 [BAW17910.1]
CBM70+PL8
  SITYG_16360 [BAW17615.1]

This is Streptococcus intermedius TYG1620.